XMP biosynthesis via de novo pathway in Plicaturopsis crispa FD-325 SS-3

Class: Purine metabolism. Proteins placed by automatic annotation (unreviewed entries).

Sub-pathway: XMP from IMP
Step 1 of 1: IMP dehydrogenase (EC 1.1.1.205). Genes: PLICRDRAFT_47251 (A0A0C9SK98)
  IMP + NAD(+) + H2O = XMP + NADH + H(+) [RHEA:11708]
